# Vortioxetine Serotonin Action Action Pathway (SMP0126788, PW128392)

Organism: Homo sapiens
Category: Metabolite Pathway / Drug Action

## Description
Vortioxetine is classified as a serotonin modulator and simulator (SMS) as it has a multimodal mechanism of action towards the serotonin neurotransmitter system whereby it simultaneously modulates one or more serotonin receptors and inhibits the reuptake of serotonin. More specifically, vortioxetine acts via the following biological mechanisms: as a serotonin reuptake inhibitor (SRI) through inhibition of the serotonin transporter, while also acting as a partial agonist of the 5-HT1B receptor, an agonist of 5-HT1A, and antagonist of the 5-HT3, 5-HT1D, and 5-HT7 receptors

## Proteins
5-hydroxytryptamine receptor 7 (HTR7, P34969); 5-hydroxytryptamine receptor 3A (HTR3A, P46098); Sodium-dependent serotonin transporter (SLC6A4, P31645); 5-hydroxytryptamine receptor 1A (HTR1A, P08908); Voltage-dependent P/Q-type calcium channel subunit alpha-1A (CACNA1A, O00555); Voltage-dependent L-type calcium channel subunit beta-1 (CACNB1, Q02641); Voltage-dependent calcium channel subunit alpha-2/delta-2 (CACNA2D2, Q9NY47); Synaptic vesicular amine transporter (SLC18A2, Q05940); Tryptophan 5-hydroxylase 1 (TPH1, P17752); Aromatic-L-amino-acid decarboxylase (DDC, P20711)

## Compounds and other labels in the diagram
4a-Hydroxytetrahydrobiopterin; 5-Hydroxy-L-tryptophan; Calcium; Carbon dioxide; L-Tryptophan; Oxygen; Pyridoxal 5'-phosphate; Serotonin; Sodium; Tetrahydrobiopterin

## Reactions among these elements
1. L-Tryptophan + Tetrahydrobiopterin + Oxygen => 5-Hydroxy-L-tryptophan + 4a-Hydroxytetrahydrobiopterin; catalysed by Tryptophan 5-hydroxylase 1 (TPH1)
2. 5-Hydroxy-L-tryptophan => Serotonin + Carbon dioxide; catalysed by Aromatic-L-amino-acid decarboxylase (DDC)

## References
PMID 29126136, PMID 2377472, PMID 7986090, PMID 15489334, PMID 2590185, PMID 1612608, PMID 1540578, PMID 11176968, PMID 10049321, PMID 8898206, PMID 1385409, PMID 1309651, PMID 7916667, PMID 9880589, PMID 10766861, PMID 10762351, PMID 8095030, PMID 8245983